Porphyrin metabolism - Styela clava (leathery sea squirt)
KEGG pathway sclv00860
Organism: Styela clava (leathery sea squirt) (Eukaryotes > Animals > other Chordates > Tunicates)
Genes are placed on KEGG's reference pathway by orthology. The organism may not use every step.
Class: Metabolism > Metabolism of cofactors and vitamins

Heme biosynthesis, animals and fungi, glycine => heme (module M00868, complete in this genome)
1. Glycine => 5-Aminolevulinate. Succinyl-CoA + Glycine <=> 5-Aminolevulinate + CoA + CO2 (R00830, EC 2.3.1.37). Catalysed by 5-aminolevulinate synthase: 120336888.
2. 5-Aminolevulinate => Porphobilinogen. 2 5-Aminolevulinate <=> Porphobilinogen + 2 H2O (R00036, EC 4.2.1.24). Catalysed by porphobilinogen synthase: 120337893.
3. Porphobilinogen => Hydroxymethylbilane. 4 Porphobilinogen + H2O <=> Hydroxymethylbilane + 4 Ammonia (R00084, EC 2.5.1.61). Catalysed by hydroxymethylbilane synthase: 120325648, 120325649.
4. Hydroxymethylbilane => Uroporphyrinogen III. Hydroxymethylbilane <=> Uroporphyrinogen III + H2O (R03165, EC 4.2.1.75). Catalysed by uroporphyrinogen-III synthase: 120339633.
5. Uroporphyrinogen III => Coproporphyrinogen III. Uroporphyrinogen III <=> Coproporphyrinogen III + 4 CO2 (R03197, EC 4.1.1.37). Catalysed by uroporphyrinogen decarboxylase: 120347303.
6. Coproporphyrinogen III => Protoporphyrinogen IX. Coproporphyrinogen III + Oxygen <=> Protoporphyrinogen IX + 2 CO2 + 2 H2O (R03220, EC 1.3.3.3). Catalysed by coproporphyrinogen III oxidase: 120327992.
7. Protoporphyrinogen IX => Protoporphyrin. Protoporphyrinogen IX + 3 Oxygen <=> Protoporphyrin + 3 Hydrogen peroxide (R03222, EC 1.3.3.4). Catalysed by protoporphyrinogen/coproporphyrinogen III oxidase: 120326122.
8. Protoporphyrin => Heme. Protoporphyrin + Fe2+ <=> Heme + 2 H+ (R00310, EC 4.98.1.1). Catalysed by protoporphyrin/coproporphyrin ferrochelatase: 120335646.

Heme biosynthesis, bacteria, glutamyl-tRNA => coproporphyrin III => heme (module M00926, partly present)
1. L-Glutamyl-tRNA(Glu) => (S)-4-Amino-5-oxopentanoate. Reaction R04109. No gene is listed for this step.
2. (S)-4-Amino-5-oxopentanoate => 5-Aminolevulinate. Reaction R02272. No gene is listed for this step.
3. 5-Aminolevulinate => Porphobilinogen. Reaction R00036 (120337893), as in step 2 of module M00868.
4. Porphobilinogen => Hydroxymethylbilane. Reaction R00084 (120325648, 120325649), as in step 3 of module M00868.
5. Hydroxymethylbilane => Uroporphyrinogen III. Reaction R03165 (120339633), as in step 4 of module M00868.
6. Uroporphyrinogen III => Coproporphyrinogen III. Reaction R03197 (120347303), as in step 5 of module M00868.
7. Coproporphyrinogen III => Coproporphyrin III. Coproporphyrinogen III + 3 Oxygen <=> Coproporphyrin III + 3 Hydrogen peroxide (R04178, EC 1.3.3.15). Catalysed by protoporphyrinogen/coproporphyrinogen III oxidase: 120326122.
8. Coproporphyrin III => Fe-coproporphyrin III. Fe-coproporphyrin III + 2 H+ <=> Coproporphyrin III + Fe2+ (R11329, EC 4.99.1.9). Catalysed by protoporphyrin/coproporphyrin ferrochelatase: 120335646.
9. Fe-coproporphyrin III => Heme. Reaction R11522. No gene is listed for this step.

Further reactions
L-Glutamate => L-Glutamyl-tRNA(Glu). tRNA(Glu) + L-Glutamate + ATP <=> L-Glutamyl-tRNA(Glu) + Diphosphate + AMP (R05578, EC 6.1.1.17). Catalysed by glutamyl-tRNA synthetase: 120344957; bifunctional glutamyl/prolyl-tRNA synthetase: 120343181.
Cob(II)yrinate a,c diamide => Adenosyl cobyrinate a,c diamide. 2 ATP + 2 Cob(II)yrinate a,c diamide + [Reduced NADPH---hemoprotein reductase] <=> 2 Triphosphate + 2 Adenosyl cobyrinate a,c diamide + [Oxidized NADPH---hemoprotein reductase] (R12184, EC 2.5.1.17). Catalysed by cob(I)alamin adenosyltransferase: 120338321.
Cob(I)yrinate a,c diamide => Adenosyl cobyrinate a,c diamide. Cob(I)yrinate a,c diamide + ATP <=> Adenosyl cobyrinate a,c diamide + Triphosphate (R05220, EC 2.5.1.17). Catalysed by cob(I)alamin adenosyltransferase: 120338321.
Uroporphyrinogen I => Coproporphyrinogen I. Uroporphyrinogen I <=> Coproporphyrinogen I + 4 CO2 (R04972, EC 4.1.1.37). Catalysed by uroporphyrinogen decarboxylase: 120347303.
Fe2+ => Fe3+. Oxygen + 4 Fe2+ + 4 H+ <=> 4 Fe3+ + 2 H2O (R00078, EC 1.16.3.1). Catalysed by ferritin heavy chain: 120342219, 120347778; hephaestin: 120326549, 120326716, 120326950, 120327671, 120328559, 120331992; frataxin: 120332237.
Biliverdin => Bilirubin. Bilirubin + NAD+ <=> Biliverdin + NADH + H+ (R02391, EC 1.3.1.24). Catalysed by biliverdin reductase / flavin reductase: 120347803, 120347819, 120347831, 120347846, 120347854, 120347866.
Bilirubin => Bilirubin beta-diglucuronide. 2 UDP-glucuronate + Bilirubin <=> 2 UDP + Bilirubin beta-diglucuronide (R02389, EC 2.4.1.17). Catalysed by glucuronosyltransferase: 120327972.
Bilirubin beta-diglucuronide => D-Urobilinogen. Bilirubin beta-diglucuronide + 2 H2O + 3 Reduced acceptor <=> D-Urobilinogen + 2 D-Glucuronate + 3 Acceptor (R04979, EC 3.2.1.31). Catalysed by beta-glucuronidase: 120328250.
Biliverdin => Bilirubin. Bilirubin + NADP+ <=> Biliverdin + NADPH + H+ (R02393, EC 1.3.1.24). Catalysed by biliverdin reductase / flavin reductase: 120347803, 120347819, 120347831, 120347846, 120347854, 120347866.
Heme => Cytochrome c. Cytochrome c <=> Apocytochrome c + Heme (R02480, EC 4.4.1.17). Catalysed by cytochrome c heme-lyase: 120334854.
Heme => Heme O. Heme + H2O + trans,trans-Farnesyl diphosphate <=> Heme O + Diphosphate (R07411, EC 2.5.1.141). Catalysed by heme o synthase: 120342797.
Heme O => Heme A. Heme O + H2O + 2 Acceptor <=> Heme A + 2 Reduced acceptor (R07412, EC 1.17.99.9). Catalysed by heme a synthase: 120339617.
Heme => Biliverdin + Fe2+. Heme + 6 Reduced ferredoxin + 3 Oxygen + 6 H+ <=> Biliverdin + Fe2+ + CO + 6 Oxidized ferredoxin + 3 H2O (R11579, EC 1.14.15.20). Catalysed by heme oxygenase (biliverdin-producing, ferredoxin): 120346594.
Cob(I)alamin => Cobamide coenzyme. ATP + Cob(I)alamin <=> Triphosphate + Cobamide coenzyme (R01492, EC 2.5.1.17). Catalysed by cob(I)alamin adenosyltransferase: 120338321.
Cobinamide => Adenosyl cobinamide. ATP + Cobinamide <=> Triphosphate + Adenosyl cobinamide (R07268, EC 2.5.1.17). Catalysed by cob(I)alamin adenosyltransferase: 120338321.

Modules complete in this genome
Heme biosynthesis, animals and fungi, glycine => heme (M00868)
